# Fatty acid biosynthesis - Wenzhouxiangella sp. AB-CW3
KEGG pathway wez00061
Organism: Wenzhouxiangella sp. AB-CW3 (Prokaryotes > Bacteria > other Gammaproteobacteria > Wenzhouxiangella)
Derived from the reference map by orthology, which does not show that the pathway is active here.
Class: Metabolism > Lipid metabolism

Fatty acid biosynthesis, elongation (module M00083, complete in this genome):
(1) Acetyl-[acyl-carrier protein] + Malonyl-[acyl-carrier protein] => Acetoacetyl-[acp]. Acetyl-[acyl-carrier protein] + Malonyl-[acyl-carrier protein] <=> Acetoacetyl-[acp] + CO2 + Acyl-carrier protein (R04355, EC 2.3.1.179, 2.3.1.41). Catalysed by 3-oxoacyl-[acyl-carrier-protein] synthase I: fabB (IC757_15865); 3-oxoacyl-[acyl-carrier-protein] synthase II: fabF (IC757_07850).
(2) Acetoacetyl-[acp] <=> (3R)-3-Hydroxybutanoyl-[acyl-carrier protein]. (3R)-3-Hydroxybutanoyl-[acyl-carrier protein] + NADP+ <=> Acetoacetyl-[acp] + NADPH + H+ (R04533, EC 1.1.1.100). Catalysed by 3-oxoacyl-[acyl-carrier protein] reductase: IC757_01600, fabG (IC757_07840).
(3) (3R)-3-Hydroxybutanoyl-[acyl-carrier protein] <=> But-2-enoyl-[acyl-carrier protein]. (3R)-3-Hydroxybutanoyl-[acyl-carrier protein] <=> But-2-enoyl-[acyl-carrier protein] + H2O (R04428, EC 4.2.1.59). Catalysed by 3-hydroxyacyl-[acyl-carrier protein] dehydratase / trans-2-decenoyl-[acyl-carrier protein] isomerase: fabA (IC757_15870); 3-hydroxyacyl-[acyl-carrier-protein] dehydratase: fabZ (IC757_02200).
(4) But-2-enoyl-[acyl-carrier protein] <=> Butyryl-[acp]. Butyryl-[acp] + NAD+ <=> But-2-enoyl-[acyl-carrier protein] + NADH + H+ (R04429, EC 1.3.1.9). Catalysed by enoyl-[acyl-carrier protein] reductase I: IC757_10690. Alternatively: Butyryl-[acp] + NADP+ <=> But-2-enoyl-[acyl-carrier protein] + NADPH + H+ (R04430, EC 1.3.1.10). Catalysed by enoyl-[acyl-carrier protein] reductase I: IC757_10690.
(5) Butyryl-[acp] + Malonyl-[acyl-carrier protein] => 3-Oxohexanoyl-[acp]. Butyryl-[acp] + Malonyl-[acyl-carrier protein] <=> 3-Oxohexanoyl-[acp] + CO2 + Acyl-carrier protein (R04952, EC 2.3.1.179, 2.3.1.41). Catalysed by 3-oxoacyl-[acyl-carrier-protein] synthase I: fabB; 3-oxoacyl-[acyl-carrier-protein] synthase II: fabF.
(6) 3-Oxohexanoyl-[acp] <=> (3R)-3-Hydroxyhexanoyl-[acyl-carrier protein]. (3R)-3-Hydroxyhexanoyl-[acyl-carrier protein] + NADP+ <=> 3-Oxohexanoyl-[acp] + NADPH + H+ (R04953, EC 1.1.1.100). Catalysed by 3-oxoacyl-[acyl-carrier protein] reductase: IC757_01600, fabG.
(7) (3R)-3-Hydroxyhexanoyl-[acyl-carrier protein] <=> trans-Hex-2-enoyl-[acp]. (3R)-3-Hydroxyhexanoyl-[acyl-carrier protein] <=> trans-Hex-2-enoyl-[acp] + H2O (R04954, EC 4.2.1.59). Catalysed by 3-hydroxyacyl-[acyl-carrier protein] dehydratase / trans-2-decenoyl-[acyl-carrier protein] isomerase: fabA; 3-hydroxyacyl-[acyl-carrier-protein] dehydratase: fabZ.
(8) trans-Hex-2-enoyl-[acp] <=> Hexanoyl-[acp]. Hexanoyl-[acp] + NAD+ <=> trans-Hex-2-enoyl-[acp] + NADH + H+ (R04955, EC 1.3.1.9). Catalysed by enoyl-[acyl-carrier protein] reductase I: IC757_10690. Alternatively: Hexanoyl-[acp] + NADP+ <=> trans-Hex-2-enoyl-[acp] + NADPH + H+ (R04956, EC 1.3.1.10). Catalysed by enoyl-[acyl-carrier protein] reductase I: IC757_10690.
(9) Hexanoyl-[acp] + Malonyl-[acyl-carrier protein] => 3-Oxooctanoyl-[acp]. Hexanoyl-[acp] + Malonyl-[acyl-carrier protein] <=> 3-Oxooctanoyl-[acp] + CO2 + Acyl-carrier protein (R04957, EC 2.3.1.179, 2.3.1.41). Catalysed by 3-oxoacyl-[acyl-carrier-protein] synthase I: fabB; 3-oxoacyl-[acyl-carrier-protein] synthase II: fabF.
(10) 3-Oxooctanoyl-[acp] <=> (3R)-3-Hydroxyoctanoyl-[acyl-carrier protein]. (3R)-3-Hydroxyoctanoyl-[acyl-carrier protein] + NADP+ <=> 3-Oxooctanoyl-[acp] + NADPH + H+ (R04536, EC 1.1.1.100). Catalysed by 3-oxoacyl-[acyl-carrier protein] reductase: IC757_01600, fabG.
(11) (3R)-3-Hydroxyoctanoyl-[acyl-carrier protein] <=> trans-Oct-2-enoyl-[acp]. (3R)-3-Hydroxyoctanoyl-[acyl-carrier protein] <=> trans-Oct-2-enoyl-[acp] + H2O (R04537, EC 4.2.1.59). Catalysed by 3-hydroxyacyl-[acyl-carrier protein] dehydratase / trans-2-decenoyl-[acyl-carrier protein] isomerase: fabA; 3-hydroxyacyl-[acyl-carrier-protein] dehydratase: fabZ.
(12) trans-Oct-2-enoyl-[acp] <=> Octanoyl-[acp]. Octanoyl-[acp] + NAD+ <=> trans-Oct-2-enoyl-[acp] + NADH + H+ (R04958, EC 1.3.1.9). Catalysed by enoyl-[acyl-carrier protein] reductase I: IC757_10690. Alternatively: Octanoyl-[acp] + NADP+ <=> trans-Oct-2-enoyl-[acp] + NADPH + H+ (R04959, EC 1.3.1.10). Catalysed by enoyl-[acyl-carrier protein] reductase I: IC757_10690.
(13) Octanoyl-[acp] + Malonyl-[acyl-carrier protein] => 3-Oxodecanoyl-[acp]. Octanoyl-[acp] + Malonyl-[acyl-carrier protein] <=> 3-Oxodecanoyl-[acp] + CO2 + Acyl-carrier protein (R04960, EC 2.3.1.179, 2.3.1.41). Catalysed by 3-oxoacyl-[acyl-carrier-protein] synthase I: fabB; 3-oxoacyl-[acyl-carrier-protein] synthase II: fabF.
(14) 3-Oxodecanoyl-[acp] <=> (3R)-3-Hydroxydecanoyl-[acyl-carrier protein]. (3R)-3-Hydroxydecanoyl-[acyl-carrier protein] + NADP+ <=> 3-Oxodecanoyl-[acp] + NADPH (R04534, EC 1.1.1.100). Catalysed by 3-oxoacyl-[acyl-carrier protein] reductase: IC757_01600, fabG.
(15) (3R)-3-Hydroxydecanoyl-[acyl-carrier protein] <=> trans-Dec-2-enoyl-[acp]. (3R)-3-Hydroxydecanoyl-[acyl-carrier protein] <=> trans-Dec-2-enoyl-[acp] + H2O (R04535, EC 4.2.1.59). Catalysed by 3-hydroxyacyl-[acyl-carrier protein] dehydratase / trans-2-decenoyl-[acyl-carrier protein] isomerase: fabA; 3-hydroxyacyl-[acyl-carrier-protein] dehydratase: fabZ.
(16) trans-Dec-2-enoyl-[acp] <=> Decanoyl-[acp]. Decanoyl-[acp] + NAD+ <=> trans-Dec-2-enoyl-[acp] + NADH + H+ (R04961, EC 1.3.1.9). Catalysed by enoyl-[acyl-carrier protein] reductase I: IC757_10690. Alternatively: Decanoyl-[acp] + NADP+ <=> trans-Dec-2-enoyl-[acp] + NADPH + H+ (R04962, EC 1.3.1.10). Catalysed by enoyl-[acyl-carrier protein] reductase I: IC757_10690.
(17) Decanoyl-[acp] + Malonyl-[acyl-carrier protein] => 3-Oxododecanoyl-[acp]. Decanoyl-[acp] + Malonyl-[acyl-carrier protein] <=> 3-Oxododecanoyl-[acp] + CO2 + Acyl-carrier protein (R04963, EC 2.3.1.179, 2.3.1.41). Catalysed by 3-oxoacyl-[acyl-carrier-protein] synthase I: fabB; 3-oxoacyl-[acyl-carrier-protein] synthase II: fabF.
(18) 3-Oxododecanoyl-[acp] <=> (3R)-3-Hydroxydodecanoyl-[acyl-carrier protein]. (3R)-3-Hydroxydodecanoyl-[acyl-carrier protein] + NADP+ <=> 3-Oxododecanoyl-[acp] + NADPH + H+ (R04964, EC 1.1.1.100). Catalysed by 3-oxoacyl-[acyl-carrier protein] reductase: IC757_01600, fabG.
(19) (3R)-3-Hydroxydodecanoyl-[acyl-carrier protein] <=> trans-Dodec-2-enoyl-[acp]. (3R)-3-Hydroxydodecanoyl-[acyl-carrier protein] <=> trans-Dodec-2-enoyl-[acp] + H2O (R04965, EC 4.2.1.59). Catalysed by 3-hydroxyacyl-[acyl-carrier protein] dehydratase / trans-2-decenoyl-[acyl-carrier protein] isomerase: fabA; 3-hydroxyacyl-[acyl-carrier-protein] dehydratase: fabZ.
(20) trans-Dodec-2-enoyl-[acp] <=> Dodecanoyl-[acyl-carrier protein]. Dodecanoyl-[acyl-carrier protein] + NAD+ <=> trans-Dodec-2-enoyl-[acp] + NADH + H+ (R04724, EC 1.3.1.9). Catalysed by enoyl-[acyl-carrier protein] reductase I: IC757_10690. Alternatively: Dodecanoyl-[acyl-carrier protein] + NADP+ <=> trans-Dodec-2-enoyl-[acp] + NADPH + H+ (R04725, EC 1.3.1.10). Catalysed by enoyl-[acyl-carrier protein] reductase I: IC757_10690.
(21) Dodecanoyl-[acyl-carrier protein] + Malonyl-[acyl-carrier protein] => 3-Oxotetradecanoyl-[acp]. Dodecanoyl-[acyl-carrier protein] + Malonyl-[acyl-carrier protein] <=> 3-Oxotetradecanoyl-[acp] + CO2 + Acyl-carrier protein (R04726, EC 2.3.1.179, 2.3.1.41). Catalysed by 3-oxoacyl-[acyl-carrier-protein] synthase I: fabB; 3-oxoacyl-[acyl-carrier-protein] synthase II: fabF.
(22) 3-Oxotetradecanoyl-[acp] <=> (3R)-3-Hydroxytetradecanoyl-[acyl-carrier protein]. (3R)-3-Hydroxytetradecanoyl-[acyl-carrier protein] + NADP+ <=> 3-Oxotetradecanoyl-[acp] + NADPH + H+ (R04566, EC 1.1.1.100). Catalysed by 3-oxoacyl-[acyl-carrier protein] reductase: IC757_01600, fabG.
(23) (3R)-3-Hydroxytetradecanoyl-[acyl-carrier protein] <=> trans-Tetradec-2-enoyl-[acp]. (3R)-3-Hydroxytetradecanoyl-[acyl-carrier protein] <=> trans-Tetradec-2-enoyl-[acp] + H2O (R04568, EC 4.2.1.59). Catalysed by 3-hydroxyacyl-[acyl-carrier protein] dehydratase / trans-2-decenoyl-[acyl-carrier protein] isomerase: fabA; 3-hydroxyacyl-[acyl-carrier-protein] dehydratase: fabZ.
(24) trans-Tetradec-2-enoyl-[acp] <=> Tetradecanoyl-[acp]. Tetradecanoyl-[acp] + NAD+ <=> trans-Tetradec-2-enoyl-[acp] + NADH + H+ (R04966, EC 1.3.1.9). Catalysed by enoyl-[acyl-carrier protein] reductase I: IC757_10690. Alternatively: Tetradecanoyl-[acp] + NADP+ <=> trans-Tetradec-2-enoyl-[acp] + NADPH + H+ (R04967, EC 1.3.1.10). Catalysed by enoyl-[acyl-carrier protein] reductase I: IC757_10690.
(25) Tetradecanoyl-[acp] + Malonyl-[acyl-carrier protein] => 3-Oxohexadecanoyl-[acp]. Tetradecanoyl-[acp] + Malonyl-[acyl-carrier protein] <=> 3-Oxohexadecanoyl-[acp] + CO2 + Acyl-carrier protein (R04968, EC 2.3.1.179, 2.3.1.41). Catalysed by 3-oxoacyl-[acyl-carrier-protein] synthase I: fabB; 3-oxoacyl-[acyl-carrier-protein] synthase II: fabF.
(26) 3-Oxohexadecanoyl-[acp] <=> (3R)-3-Hydroxypalmitoyl-[acyl-carrier protein]. (3R)-3-Hydroxypalmitoyl-[acyl-carrier protein] + NADP+ <=> 3-Oxohexadecanoyl-[acp] + NADPH + H+ (R04543, EC 1.1.1.100). Catalysed by 3-oxoacyl-[acyl-carrier protein] reductase: IC757_01600, fabG.
(27) (3R)-3-Hydroxypalmitoyl-[acyl-carrier protein] <=> trans-Hexadec-2-enoyl-[acp]. (3R)-3-Hydroxypalmitoyl-[acyl-carrier protein] <=> trans-Hexadec-2-enoyl-[acp] + H2O (R04544, EC 4.2.1.59). Catalysed by 3-hydroxyacyl-[acyl-carrier protein] dehydratase / trans-2-decenoyl-[acyl-carrier protein] isomerase: fabA; 3-hydroxyacyl-[acyl-carrier-protein] dehydratase: fabZ.
(28) trans-Hexadec-2-enoyl-[acp] <=> Hexadecanoyl-[acp]. Hexadecanoyl-[acp] + NAD+ <=> trans-Hexadec-2-enoyl-[acp] + NADH + H+ (R04969, EC 1.3.1.9). Catalysed by enoyl-[acyl-carrier protein] reductase I: IC757_10690. Alternatively: Hexadecanoyl-[acp] + NADP+ <=> trans-Hexadec-2-enoyl-[acp] + NADPH + H+ (R04970, EC 1.3.1.10). Catalysed by enoyl-[acyl-carrier protein] reductase I: IC757_10690.

Fatty acid biosynthesis, initiation (module M00082, complete in this genome):
(1) Acetyl-CoA <=> Malonyl-CoA. ATP + Acetyl-CoA + HCO3- <=> ADP + Orthophosphate + Malonyl-CoA (R00742, EC 6.4.1.2). Catalysed by acetyl-CoA carboxylase, biotin carboxylase subunit: accC (IC757_02010); acetyl-CoA carboxylase carboxyl transferase subunit alpha: IC757_08690; acetyl-CoA carboxylase carboxyl transferase subunit beta: IC757_05405; acetyl-CoA carboxylase biotin carboxyl carrier protein: IC757_02005.
(2) Malonyl-CoA => Malonyl-[acyl-carrier protein]. Malonyl-CoA + Acyl-carrier protein <=> CoA + Malonyl-[acyl-carrier protein] (R01626, EC 2.3.1.39). Catalysed by [acyl-carrier-protein] S-malonyltransferase: fabD (IC757_07835).
(3) From the substrate of step 1: Acetyl-CoA => Acetyl-[acyl-carrier protein]. Reaction R01624. No gene is listed for this step.
(4) Acetyl-[acyl-carrier protein] + Malonyl-[acyl-carrier protein] => Acetoacetyl-[acp]. Reaction R04355 (fabB, fabF), as in step 1 of module M00083.
* Alternative to steps 3-4: Acetyl-CoA + Malonyl-[acyl-carrier protein] => Acetoacetyl-[acp]. Acetyl-CoA + Malonyl-[acyl-carrier protein] <=> Acetoacetyl-[acp] + CoA + CO2 (R10707, EC 2.3.1.180). Catalysed by 3-oxoacyl-[acyl-carrier-protein] synthase III: IC757_07830.

Further reactions:
* Hexadecanoic acid => Palmitoyl-CoA. ATP + Hexadecanoic acid + CoA <=> AMP + Palmitoyl-CoA + Diphosphate (R01280, EC 6.2.1.3). Catalysed by long-chain-fatty-acid---CoA ligase: fadD (IC757_07890).
* Acyl-[acyl-carrier protein] + Malonyl-[acyl-carrier protein] => 3-Oxoacyl-[acyl-carrier protein]. Acyl-[acyl-carrier protein] + Malonyl-[acyl-carrier protein] <=> 3-Oxoacyl-[acyl-carrier protein] + CO2 + Acyl-carrier protein (R02768, EC 2.3.1.179, 2.3.1.41). Catalysed by 3-oxoacyl-[acyl-carrier-protein] synthase I: fabB; 3-oxoacyl-[acyl-carrier-protein] synthase II: fabF.
* 3-Oxoacyl-[acyl-carrier protein] <=> (3R)-3-Hydroxyacyl-[acyl-carrier protein]. (3R)-3-Hydroxyacyl-[acyl-carrier protein] + NADP+ <=> 3-Oxoacyl-[acyl-carrier protein] + NADPH + H+ (R02767, EC 1.1.1.100). Catalysed by 3-oxoacyl-[acyl-carrier protein] reductase: IC757_01600, fabG.
* (3R)-3-Hydroxyacyl-[acyl-carrier protein] <=> trans-2,3-Dehydroacyl-[acyl-carrier protein]. (3R)-3-Hydroxyacyl-[acyl-carrier protein] <=> trans-2,3-Dehydroacyl-[acyl-carrier protein] + H2O (R10208, EC 4.2.1.59). Catalysed by 3-hydroxyacyl-[acyl-carrier protein] dehydratase / trans-2-decenoyl-[acyl-carrier protein] isomerase: fabA; 3-hydroxyacyl-[acyl-carrier-protein] dehydratase: fabZ.
* trans-2,3-Dehydroacyl-[acyl-carrier protein] <=> Acyl-[acyl-carrier protein]. Acyl-[acyl-carrier protein] + NAD+ <=> trans-2,3-Dehydroacyl-[acyl-carrier protein] + NADH + H+ (R01403, EC 1.3.1.9). Catalysed by enoyl-[acyl-carrier protein] reductase I: IC757_10690.
* trans-2,3-Dehydroacyl-[acyl-carrier protein] <=> Acyl-[acyl-carrier protein]. Acyl-[acyl-carrier protein] + NADP+ <=> trans-2,3-Dehydroacyl-[acyl-carrier protein] + NADPH + H+ (R01404, EC 1.3.1.10). Catalysed by enoyl-[acyl-carrier protein] reductase I: IC757_10690.
* Hexadecanoyl-[acp] + Malonyl-[acyl-carrier protein] => 3-Oxostearoyl-[acp]. Hexadecanoyl-[acp] + Malonyl-[acyl-carrier protein] <=> 3-Oxostearoyl-[acp] + Acyl-carrier protein + CO2 (R07762, EC 2.3.1.179, 2.3.1.41). Catalysed by 3-oxoacyl-[acyl-carrier-protein] synthase I: fabB; 3-oxoacyl-[acyl-carrier-protein] synthase II: fabF.
* 3-Oxostearoyl-[acp] <=> (3R)-3-Hydroxyoctadecanoyl-[acyl-carrier protein]. 3-Oxostearoyl-[acp] + NADPH + H+ <=> (3R)-3-Hydroxyoctadecanoyl-[acyl-carrier protein] + NADP+ (R07763, EC 1.1.1.100). Catalysed by 3-oxoacyl-[acyl-carrier protein] reductase: IC757_01600, fabG.
* (3R)-3-Hydroxyoctadecanoyl-[acyl-carrier protein] <=> (2E)-Octadecenoyl-[acp]. (3R)-3-Hydroxyoctadecanoyl-[acyl-carrier protein] <=> (2E)-Octadecenoyl-[acp] + H2O (R07764, EC 2.3.1.-, 4.2.1.-). Catalysed by 3-hydroxyacyl-[acyl-carrier-protein] dehydratase: fabZ.
* (2E)-Octadecenoyl-[acp] <=> Octadecanoyl-[acyl-carrier protein]. (2E)-Octadecenoyl-[acp] + NADH + H+ <=> Octadecanoyl-[acyl-carrier protein] + NAD+ (R07765, EC 1.3.1.9). Catalysed by enoyl-[acyl-carrier protein] reductase I: IC757_10690.
* trans-Dec-2-enoyl-[acp] <=> cis-Dec-3-enoyl-[acp] (R07639, EC 5.3.3.14). Catalysed by 3-hydroxyacyl-[acyl-carrier protein] dehydratase / trans-2-decenoyl-[acyl-carrier protein] isomerase: fabA.
* Long-chain fatty acid => Long-chain acyl-CoA. ATP + Long-chain fatty acid + CoA <=> AMP + Diphosphate + Long-chain acyl-CoA (R00390, EC 6.2.1.3). Catalysed by long-chain-fatty-acid---CoA ligase: fadD.

Other genes on the map:
* acpP (IC757_07845): acyl carrier protein [K02078]

Modules complete in this genome:
* beta-Oxidation, acyl-CoA synthesis (M00086)
* Fatty acid biosynthesis, initiation (M00082)
* Fatty acid biosynthesis, elongation (M00083)
